Organism: Toxoplasma gondii. Proteins placed by automatic annotation (unreviewed entries).

Other members. Genes: TGRH88_067090 (A0A7J6K389)

Pathway: L-alanine degradation via transaminase pathway (amino-acid degradation) in Toxoplasma gondii.
